# Vitamin B6 metabolism - Acidianus brierleyi
KEGG pathway abri00750
Organism: Acidianus brierleyi (Prokaryotes > Archaea > Thermoproteota > Acidianus)
The steps and any description are KEGG's general ones. This genome's genes are matched to them by orthology.
Only part of this genome's gene assignments is listed here.
Class: Metabolism > Metabolism of cofactors and vitamins

[Reactions]
D-Ribose 5-phosphate + D-Glyceraldehyde 3-phosphate + L-Glutamine => Pyridoxal phosphate. D-Ribose 5-phosphate + D-Glyceraldehyde 3-phosphate + L-Glutamine <=> Pyridoxal phosphate + L-Glutamate + 3 H2O + Orthophosphate (R10089, EC 4.3.3.6). Catalysed by pyridoxal 5'-phosphate synthase pdxS subunit: pdxS (DFR85_09560); pyridoxal 5'-phosphate synthase pdxT subunit: pdxT (DFR85_09555).
O-Phospho-4-hydroxy-L-threonine => 4-Hydroxy-L-threonine. O-Phospho-4-hydroxy-L-threonine + H2O <=> 4-Hydroxy-L-threonine + Orthophosphate (R05086, EC 4.2.3.1). Catalysed by threonine synthase: DFR85_05295.

[Modules complete in this genome]
Pyridoxal phosphate biosynthesis, R5P + glyceraldehyde-3P + glutamine => pyridoxal-P (M00916)
